# Nucleotide excision repair - Rouxiella badensis subsp. acadiensis
KEGG pathway rbad03420
Organism: Rouxiella badensis subsp. acadiensis (Prokaryotes > Bacteria > Enterobacteria > Rouxiella)
Derived from the reference map by orthology, which does not show that the pathway is active here.
Class: Genetic Information Processing > Replication and repair

Nucleotide excision repair (NER) is a mechanism to recognize and repair bulky DNA damage caused by compounds, environmental carcinogens, and exposure to UV-light. In humans hereditary defects in the NER pathway are linked to at least three diseases: xeroderma pigmentosum (XP), Cockayne syndrome (CS), and trichothiodystrophy (TTD). The repair of damaged DNA involves at least 30 polypeptides within two different sub-pathways of NER known as transcription-coupled repair (TCR-NER) and global genome repair (GGR-NER). TCR refers to the expedited repair of lesions located in the actively transcribed strand of genes by RNA polymerase II (RNAP II). In GGR-NER the first step of damage recognition involves XPC-hHR23B complex together with XPE complex (in prokaryotes, uvrAB complex). The following steps of GGR-NER and TCR-NER are similar.

## Genes
- mfd (H2866_15370): transcription-repair coupling factor [K03723; EC 5.6.2.4]
- uvrA (H2866_09765): excinuclease ABC subunit UvrA [K03701]
- uvrB (H2866_13800): excinuclease ABC subunit [K03702]
- uvrC (H2866_14960): excinuclease ABC subunit UvrC [K03703]
- uvrD (H2866_09030): DNA helicase II [K03657; EC 5.6.2.4]
- polA (H2866_08160): DNA polymerase I [K02335; EC 2.7.7.7]
- ligA (H2866_02095): NAD-dependent DNA ligase LigA [K01972; EC 6.5.1.2]
- ligB (H2866_08380): NAD-dependent DNA ligase LigB [K01972; EC 6.5.1.2]
